Organism: Zostera marina
Source: MapMan bin assignment (PLAZA 5.0)

Genes assigned to this bin (1):
- Zosma05g25650

MapMan bin: Protein translocation > endoplasmic reticulum > co-translational insertion system > SRP (signal recognition particle) complex > component SRP19
Identifier: 23.3.1.1.1
Parent bin: Protein translocation > endoplasmic reticulum > co-translational insertion system > SRP (signal recognition particle) complex
